Nicotinate and nicotinamide metabolism - Deinococcus deserti
KEGG pathway ddr00760
Organism: Deinococcus deserti (Prokaryotes > Bacteria > Deinococcota > Deinococcus)
Projected from a reference pathway through KEGG orthologs, so not all of it need apply to this organism.
Class: Metabolism > Metabolism of cofactors and vitamins

## NAD biosynthesis, aspartate => quinolinate => NAD (module M00115, partly present)
1) L-Aspartate => Iminoaspartate. L-Aspartate + Oxygen <=> Iminoaspartate + Hydrogen peroxide (R00481, EC 1.4.3.16). Catalysed by L-aspartate oxidase: Deide_13550.
2) Iminoaspartate => Quinolinate. Quinolinate + 2 H2O + Orthophosphate <=> Iminoaspartate + Glycerone phosphate (R04292, EC 2.5.1.72). Catalysed by quinolinate synthase: Deide_13570.
3) Quinolinate => Nicotinate D-ribonucleotide. Nicotinate D-ribonucleotide + Diphosphate + CO2 <=> Quinolinate + 5-Phospho-alpha-D-ribose 1-diphosphate (R03348, EC 2.4.2.19). Catalysed by nicotinate-nucleotide pyrophosphorylase (carboxylating): nadC (Deide_13560).
4) Nicotinate D-ribonucleotide <=> Deamino-NAD+. ATP + Nicotinate D-ribonucleotide <=> Diphosphate + Deamino-NAD+ (R03005, EC 2.7.7.1). Catalysed by bifunctional NMN adenylyltransferase/nudix hydrolase: Deide_08071, Deide_20050.
5) Deamino-NAD+ => NAD+. ATP + Deamino-NAD+ + Ammonia <=> AMP + Diphosphate + NAD+ (R00189, EC 6.3.1.5). Catalysed by NAD+ synthase: nadE (Deide_15170).

## Further reactions
* Succinate semialdehyde => Succinate. Succinate semialdehyde + NAD+ + H2O <=> Succinate + NADH + H+ (R00713, EC 1.2.1.16). Catalysed by succinate-semialdehyde dehydrogenase / glutarate-semialdehyde dehydrogenase: Deide_16070.
* Succinate semialdehyde => Succinate. Succinate semialdehyde + NADP+ + H2O <=> Succinate + NADPH + H+ (R00714, EC 1.2.1.16, 1.2.1.79). Catalysed by succinate-semialdehyde dehydrogenase / glutarate-semialdehyde dehydrogenase: Deide_16070.
* Nicotinate D-ribonucleotide <=> Nicotinate. Nicotinate D-ribonucleotide + Diphosphate + ADP + Orthophosphate <=> Nicotinate + 5-Phospho-alpha-D-ribose 1-diphosphate + ATP + H2O + H+ (R01724, EC 6.3.4.21). Catalysed by nicotinate phosphoribosyltransferase: Deide_08070.
* Nicotinate D-ribonucleotide => Nicotinate D-ribonucleoside. Nicotinate D-ribonucleotide + H2O <=> Nicotinate D-ribonucleoside + Orthophosphate (R03346, EC 3.1.3.5). Catalysed by 5'-nucleotidase: Deide_13330, Deide_3p00480; 5'/3'-nucleotidase: surE (Deide_22950); 5'-nucleotidase / UDP-sugar diphosphatase: Deide_2p00580.
* Nicotinate D-ribonucleoside <=> Nicotinate. Nicotinate D-ribonucleoside + Orthophosphate <=> Nicotinate + alpha-D-Ribose 1-phosphate + H+ (R02295, EC 2.4.2.1). Catalysed by purine-nucleoside phosphorylase: Deide_09530.
* Nicotinamide => Nicotinate. Nicotinamide + H2O <=> Nicotinate + Ammonia (R01268, EC 3.5.1.19). Catalysed by nicotinamidase/pyrazinamidase: Deide_16480.
* Nicotinamide D-ribonucleotide <=> NAD+. ATP + Nicotinamide D-ribonucleotide <=> Diphosphate + NAD+ (R00137, EC 2.7.7.1). Catalysed by bifunctional NMN adenylyltransferase/nudix hydrolase: Deide_08071, Deide_20050.
* NAD+ => Nicotinamide. NAD+ + Histone N6-acetyl-L-lysine + H2O <=> Nicotinamide + Histone-L-lysine + O-Acetyl-ADP-ribose + H+ (R10633, EC 2.3.1.286). Catalysed by NAD-dependent protein deacetylase/lipoamidase: Deide_02290.
* NAD+ => Nicotinamide. NAD+ + Protein N6-acetyl-L-lysine + H2O <=> Nicotinamide + Protein lysine + O-Acetyl-ADP-ribose + H+ (R10634, EC 2.3.1.286). Catalysed by NAD-dependent protein deacetylase/lipoamidase: Deide_02290.
* Nicotinamide D-ribonucleotide => Nicotinamide-beta-riboside. Nicotinamide D-ribonucleotide + H2O <=> Nicotinamide-beta-riboside + Orthophosphate (R02323, EC 3.1.3.5). Catalysed by 5'-nucleotidase: Deide_13330, Deide_3p00480; 5'/3'-nucleotidase: surE; 5'-nucleotidase / UDP-sugar diphosphatase: Deide_2p00580.
* Nicotinamide-beta-riboside <=> Nicotinamide. Nicotinamide-beta-riboside + Orthophosphate <=> Nicotinamide + alpha-D-Ribose 1-phosphate (R02294, EC 2.4.2.1). Catalysed by purine-nucleoside phosphorylase: Deide_09530.
